# Fatty acid biosynthesis - Rhodococcus erythropolis CCM2595
KEGG pathway rey00061
Organism: Rhodococcus erythropolis CCM2595 (Prokaryotes > Bacteria > Actinomycetota > Rhodococcus)
Projected from a reference pathway through KEGG orthologs, so not all of it need apply to this organism.
Class: Metabolism > Lipid metabolism

## Fatty acid biosynthesis, elongation (module M00083, complete in this genome)
(1) Acetyl-[acyl-carrier protein] + Malonyl-[acyl-carrier protein] => Acetoacetyl-[acp]. Acetyl-[acyl-carrier protein] + Malonyl-[acyl-carrier protein] <=> Acetoacetyl-[acp] + CO2 + Acyl-carrier protein (R04355, EC 2.3.1.-). Catalysed by fatty acid synthase, bacteria type: O5Y_17935.
(2) Acetoacetyl-[acp] <=> (3R)-3-Hydroxybutanoyl-[acyl-carrier protein]. (3R)-3-Hydroxybutanoyl-[acyl-carrier protein] + NADP+ <=> Acetoacetyl-[acp] + NADPH + H+ (R04533, EC 1.1.1.100, 2.3.1.-). Catalysed by 3-oxoacyl-[acyl-carrier protein] reductase: O5Y_03950, fabG2 (O5Y_05075), O5Y_17130, O5Y_22545, O5Y_22945, O5Y_23235, O5Y_23315, O5Y_23325, O5Y_23490, O5Y_24015, fabG4 (O5Y_24650), O5Y_24800, O5Y_25960, O5Y_26135; fatty acid synthase, bacteria type: O5Y_17935.
(3) (3R)-3-Hydroxybutanoyl-[acyl-carrier protein] <=> But-2-enoyl-[acyl-carrier protein]. (3R)-3-Hydroxybutanoyl-[acyl-carrier protein] <=> But-2-enoyl-[acyl-carrier protein] + H2O (R04428, EC 2.3.1.-). Catalysed by fatty acid synthase, bacteria type: O5Y_17935.
(4) But-2-enoyl-[acyl-carrier protein] <=> Butyryl-[acp]. Butyryl-[acp] + NAD+ <=> But-2-enoyl-[acyl-carrier protein] + NADH + H+ (R04429, EC 2.3.1.-). Catalysed by fatty acid synthase, bacteria type: O5Y_17935.
(5) Butyryl-[acp] + Malonyl-[acyl-carrier protein] => 3-Oxohexanoyl-[acp]. Butyryl-[acp] + Malonyl-[acyl-carrier protein] <=> 3-Oxohexanoyl-[acp] + CO2 + Acyl-carrier protein (R04952, EC 2.3.1.-). Catalysed by fatty acid synthase, bacteria type: O5Y_17935.
(6) 3-Oxohexanoyl-[acp] <=> (3R)-3-Hydroxyhexanoyl-[acyl-carrier protein]. (3R)-3-Hydroxyhexanoyl-[acyl-carrier protein] + NADP+ <=> 3-Oxohexanoyl-[acp] + NADPH + H+ (R04953, EC 1.1.1.100, 2.3.1.-). Catalysed by 3-oxoacyl-[acyl-carrier protein] reductase: O5Y_03950, fabG2, O5Y_17130, O5Y_22545, O5Y_22945, O5Y_23235, O5Y_23315, O5Y_23325, O5Y_23490, O5Y_24015, fabG4, O5Y_24800, O5Y_25960, O5Y_26135; fatty acid synthase, bacteria type: O5Y_17935.
(7) (3R)-3-Hydroxyhexanoyl-[acyl-carrier protein] <=> trans-Hex-2-enoyl-[acp]. (3R)-3-Hydroxyhexanoyl-[acyl-carrier protein] <=> trans-Hex-2-enoyl-[acp] + H2O (R04954, EC 2.3.1.-). Catalysed by fatty acid synthase, bacteria type: O5Y_17935.
(8) trans-Hex-2-enoyl-[acp] <=> Hexanoyl-[acp]. Hexanoyl-[acp] + NAD+ <=> trans-Hex-2-enoyl-[acp] + NADH + H+ (R04955, EC 2.3.1.-). Catalysed by fatty acid synthase, bacteria type: O5Y_17935.
(9) Hexanoyl-[acp] + Malonyl-[acyl-carrier protein] => 3-Oxooctanoyl-[acp]. Hexanoyl-[acp] + Malonyl-[acyl-carrier protein] <=> 3-Oxooctanoyl-[acp] + CO2 + Acyl-carrier protein (R04957, EC 2.3.1.-). Catalysed by fatty acid synthase, bacteria type: O5Y_17935.
(10) 3-Oxooctanoyl-[acp] <=> (3R)-3-Hydroxyoctanoyl-[acyl-carrier protein]. (3R)-3-Hydroxyoctanoyl-[acyl-carrier protein] + NADP+ <=> 3-Oxooctanoyl-[acp] + NADPH + H+ (R04536, EC 1.1.1.100, 2.3.1.-). Catalysed by 3-oxoacyl-[acyl-carrier protein] reductase: O5Y_03950, fabG2, O5Y_17130, O5Y_22545, O5Y_22945, O5Y_23235, O5Y_23315, O5Y_23325, O5Y_23490, O5Y_24015, fabG4, O5Y_24800, O5Y_25960, O5Y_26135; fatty acid synthase, bacteria type: O5Y_17935.
(11) (3R)-3-Hydroxyoctanoyl-[acyl-carrier protein] <=> trans-Oct-2-enoyl-[acp]. (3R)-3-Hydroxyoctanoyl-[acyl-carrier protein] <=> trans-Oct-2-enoyl-[acp] + H2O (R04537, EC 2.3.1.-). Catalysed by fatty acid synthase, bacteria type: O5Y_17935.
(12) trans-Oct-2-enoyl-[acp] <=> Octanoyl-[acp]. Octanoyl-[acp] + NAD+ <=> trans-Oct-2-enoyl-[acp] + NADH + H+ (R04958, EC 2.3.1.-). Catalysed by fatty acid synthase, bacteria type: O5Y_17935.
(13) Octanoyl-[acp] + Malonyl-[acyl-carrier protein] => 3-Oxodecanoyl-[acp]. Octanoyl-[acp] + Malonyl-[acyl-carrier protein] <=> 3-Oxodecanoyl-[acp] + CO2 + Acyl-carrier protein (R04960, EC 2.3.1.-). Catalysed by fatty acid synthase, bacteria type: O5Y_17935.
(14) 3-Oxodecanoyl-[acp] <=> (3R)-3-Hydroxydecanoyl-[acyl-carrier protein]. (3R)-3-Hydroxydecanoyl-[acyl-carrier protein] + NADP+ <=> 3-Oxodecanoyl-[acp] + NADPH (R04534, EC 1.1.1.100, 2.3.1.-). Catalysed by 3-oxoacyl-[acyl-carrier protein] reductase: O5Y_03950, fabG2, O5Y_17130, O5Y_22545, O5Y_22945, O5Y_23235, O5Y_23315, O5Y_23325, O5Y_23490, O5Y_24015, fabG4, O5Y_24800, O5Y_25960, O5Y_26135; fatty acid synthase, bacteria type: O5Y_17935.
(15) (3R)-3-Hydroxydecanoyl-[acyl-carrier protein] <=> trans-Dec-2-enoyl-[acp]. (3R)-3-Hydroxydecanoyl-[acyl-carrier protein] <=> trans-Dec-2-enoyl-[acp] + H2O (R04535, EC 2.3.1.-). Catalysed by fatty acid synthase, bacteria type: O5Y_17935.
(16) trans-Dec-2-enoyl-[acp] <=> Decanoyl-[acp]. Decanoyl-[acp] + NAD+ <=> trans-Dec-2-enoyl-[acp] + NADH + H+ (R04961, EC 2.3.1.-). Catalysed by fatty acid synthase, bacteria type: O5Y_17935.
(17) Decanoyl-[acp] + Malonyl-[acyl-carrier protein] => 3-Oxododecanoyl-[acp]. Decanoyl-[acp] + Malonyl-[acyl-carrier protein] <=> 3-Oxododecanoyl-[acp] + CO2 + Acyl-carrier protein (R04963, EC 2.3.1.-). Catalysed by fatty acid synthase, bacteria type: O5Y_17935.
(18) 3-Oxododecanoyl-[acp] <=> (3R)-3-Hydroxydodecanoyl-[acyl-carrier protein]. (3R)-3-Hydroxydodecanoyl-[acyl-carrier protein] + NADP+ <=> 3-Oxododecanoyl-[acp] + NADPH + H+ (R04964, EC 1.1.1.100, 2.3.1.-). Catalysed by 3-oxoacyl-[acyl-carrier protein] reductase: O5Y_03950, fabG2, O5Y_17130, O5Y_22545, O5Y_22945, O5Y_23235, O5Y_23315, O5Y_23325, O5Y_23490, O5Y_24015, fabG4, O5Y_24800, O5Y_25960, O5Y_26135; fatty acid synthase, bacteria type: O5Y_17935.
(19) (3R)-3-Hydroxydodecanoyl-[acyl-carrier protein] <=> trans-Dodec-2-enoyl-[acp]. (3R)-3-Hydroxydodecanoyl-[acyl-carrier protein] <=> trans-Dodec-2-enoyl-[acp] + H2O (R04965, EC 2.3.1.-). Catalysed by fatty acid synthase, bacteria type: O5Y_17935.
(20) trans-Dodec-2-enoyl-[acp] <=> Dodecanoyl-[acyl-carrier protein]. Dodecanoyl-[acyl-carrier protein] + NAD+ <=> trans-Dodec-2-enoyl-[acp] + NADH + H+ (R04724, EC 2.3.1.-). Catalysed by fatty acid synthase, bacteria type: O5Y_17935.
(21) Dodecanoyl-[acyl-carrier protein] + Malonyl-[acyl-carrier protein] => 3-Oxotetradecanoyl-[acp]. Dodecanoyl-[acyl-carrier protein] + Malonyl-[acyl-carrier protein] <=> 3-Oxotetradecanoyl-[acp] + CO2 + Acyl-carrier protein (R04726, EC 2.3.1.-). Catalysed by fatty acid synthase, bacteria type: O5Y_17935.
(22) 3-Oxotetradecanoyl-[acp] <=> (3R)-3-Hydroxytetradecanoyl-[acyl-carrier protein]. (3R)-3-Hydroxytetradecanoyl-[acyl-carrier protein] + NADP+ <=> 3-Oxotetradecanoyl-[acp] + NADPH + H+ (R04566, EC 1.1.1.100, 2.3.1.-). Catalysed by 3-oxoacyl-[acyl-carrier protein] reductase: O5Y_03950, fabG2, O5Y_17130, O5Y_22545, O5Y_22945, O5Y_23235, O5Y_23315, O5Y_23325, O5Y_23490, O5Y_24015, fabG4, O5Y_24800, O5Y_25960, O5Y_26135; fatty acid synthase, bacteria type: O5Y_17935.
(23) (3R)-3-Hydroxytetradecanoyl-[acyl-carrier protein] <=> trans-Tetradec-2-enoyl-[acp]. (3R)-3-Hydroxytetradecanoyl-[acyl-carrier protein] <=> trans-Tetradec-2-enoyl-[acp] + H2O (R04568, EC 2.3.1.-). Catalysed by fatty acid synthase, bacteria type: O5Y_17935.
(24) trans-Tetradec-2-enoyl-[acp] <=> Tetradecanoyl-[acp]. Tetradecanoyl-[acp] + NAD+ <=> trans-Tetradec-2-enoyl-[acp] + NADH + H+ (R04966, EC 2.3.1.-). Catalysed by fatty acid synthase, bacteria type: O5Y_17935.
(25) Tetradecanoyl-[acp] + Malonyl-[acyl-carrier protein] => 3-Oxohexadecanoyl-[acp]. Tetradecanoyl-[acp] + Malonyl-[acyl-carrier protein] <=> 3-Oxohexadecanoyl-[acp] + CO2 + Acyl-carrier protein (R04968, EC 2.3.1.-). Catalysed by fatty acid synthase, bacteria type: O5Y_17935.
(26) 3-Oxohexadecanoyl-[acp] <=> (3R)-3-Hydroxypalmitoyl-[acyl-carrier protein]. (3R)-3-Hydroxypalmitoyl-[acyl-carrier protein] + NADP+ <=> 3-Oxohexadecanoyl-[acp] + NADPH + H+ (R04543, EC 1.1.1.100, 2.3.1.-). Catalysed by 3-oxoacyl-[acyl-carrier protein] reductase: O5Y_03950, fabG2, O5Y_17130, O5Y_22545, O5Y_22945, O5Y_23235, O5Y_23315, O5Y_23325, O5Y_23490, O5Y_24015, fabG4, O5Y_24800, O5Y_25960, O5Y_26135; fatty acid synthase, bacteria type: O5Y_17935.
(27) (3R)-3-Hydroxypalmitoyl-[acyl-carrier protein] <=> trans-Hexadec-2-enoyl-[acp]. (3R)-3-Hydroxypalmitoyl-[acyl-carrier protein] <=> trans-Hexadec-2-enoyl-[acp] + H2O (R04544, EC 2.3.1.-). Catalysed by fatty acid synthase, bacteria type: O5Y_17935.
(28) trans-Hexadec-2-enoyl-[acp] <=> Hexadecanoyl-[acp]. Hexadecanoyl-[acp] + NAD+ <=> trans-Hexadec-2-enoyl-[acp] + NADH + H+ (R04969, EC 2.3.1.-). Catalysed by fatty acid synthase, bacteria type: O5Y_17935.

## Fatty acid biosynthesis, initiation (module M00082, complete in this genome)
(1) Acetyl-CoA <=> Malonyl-CoA. ATP + Acetyl-CoA + HCO3- <=> ADP + Orthophosphate + Malonyl-CoA (R00742, EC 6.4.1.2). Catalysed by acetyl-CoA carboxylase biotin carboxyl carrier protein: O5Y_10460; acetyl-CoA/propionyl-CoA/long-chain acyl-CoA carboxylase, biotin carboxylase, biotin carboxyl carrier protein: O5Y_05705, O5Y_10125; acetyl-CoA/propionyl-CoA carboxylase carboxyl transferase subunit: O5Y_16900.
(2) Malonyl-CoA => Malonyl-[acyl-carrier protein]. Malonyl-CoA + Acyl-carrier protein <=> CoA + Malonyl-[acyl-carrier protein] (R01626, EC 2.3.1.39, 2.3.1.-). Catalysed by [acyl-carrier-protein] S-malonyltransferase: O5Y_16885; fatty acid synthase, bacteria type: O5Y_17935.
(3) From the substrate of step 1: Acetyl-CoA => Acetyl-[acyl-carrier protein]. Acetyl-CoA + Acyl-carrier protein <=> CoA + Acetyl-[acyl-carrier protein] (R01624, EC 2.3.1.-). Catalysed by fatty acid synthase, bacteria type: O5Y_17935.
(4) Acetyl-[acyl-carrier protein] + Malonyl-[acyl-carrier protein] => Acetoacetyl-[acp]. Reaction R04355 (O5Y_17935), as in step 1 of module M00083.
  Alternative to steps 3-4: Acetyl-CoA + Malonyl-[acyl-carrier protein] => Acetoacetyl-[acp]. Acetyl-CoA + Malonyl-[acyl-carrier protein] <=> Acetoacetyl-[acp] + CoA + CO2 (R10707, EC 2.3.1.180). Catalysed by 3-oxoacyl-[acyl-carrier-protein] synthase III: O5Y_25895.

## Further reactions
  Hexadecanoic acid => Palmitoyl-CoA. ATP + Hexadecanoic acid + CoA <=> AMP + Palmitoyl-CoA + Diphosphate (R01280, EC 6.2.1.3). Catalysed by long-chain-fatty-acid---CoA ligase: O5Y_00435, O5Y_00620, O5Y_01825, O5Y_16430, O5Y_18725, O5Y_19130, O5Y_23285, O5Y_23350, O5Y_24580, O5Y_26175, O5Y_26200, O5Y_26610.
  3-Oxoacyl-[acyl-carrier protein] <=> (3R)-3-Hydroxyacyl-[acyl-carrier protein]. (3R)-3-Hydroxyacyl-[acyl-carrier protein] + NADP+ <=> 3-Oxoacyl-[acyl-carrier protein] + NADPH + H+ (R02767, EC 1.1.1.100). Catalysed by 3-oxoacyl-[acyl-carrier protein] reductase: O5Y_03950, fabG2, O5Y_17130, O5Y_22545, O5Y_22945, O5Y_23235, O5Y_23315, O5Y_23325, O5Y_23490, O5Y_24015, fabG4, O5Y_24800, O5Y_25960, O5Y_26135.
  Hexadecanoyl-[acp] + Malonyl-[acyl-carrier protein] => 3-Oxostearoyl-[acp]. Hexadecanoyl-[acp] + Malonyl-[acyl-carrier protein] <=> 3-Oxostearoyl-[acp] + Acyl-carrier protein + CO2 (R07762, EC 2.3.1.-). Catalysed by fatty acid synthase, bacteria type: O5Y_17935.
  3-Oxostearoyl-[acp] <=> (3R)-3-Hydroxyoctadecanoyl-[acyl-carrier protein]. 3-Oxostearoyl-[acp] + NADPH + H+ <=> (3R)-3-Hydroxyoctadecanoyl-[acyl-carrier protein] + NADP+ (R07763, EC 1.1.1.100, 2.3.1.-). Catalysed by 3-oxoacyl-[acyl-carrier protein] reductase: O5Y_03950, fabG2, O5Y_17130, O5Y_22545, O5Y_22945, O5Y_23235, O5Y_23315, O5Y_23325, O5Y_23490, O5Y_24015, fabG4, O5Y_24800, O5Y_25960, O5Y_26135; fatty acid synthase, bacteria type: O5Y_17935.
  (3R)-3-Hydroxyoctadecanoyl-[acyl-carrier protein] <=> (2E)-Octadecenoyl-[acp]. (3R)-3-Hydroxyoctadecanoyl-[acyl-carrier protein] <=> (2E)-Octadecenoyl-[acp] + H2O (R07764, EC 2.3.1.-). Catalysed by fatty acid synthase, bacteria type: O5Y_17935.
  (2E)-Octadecenoyl-[acp] <=> Octadecanoyl-[acyl-carrier protein]. (2E)-Octadecenoyl-[acp] + NADH + H+ <=> Octadecanoyl-[acyl-carrier protein] + NAD+ (R07765, EC 2.3.1.-). Catalysed by fatty acid synthase, bacteria type: O5Y_17935.
  Octadecanoyl-[acyl-carrier protein] => Oleoyl-[acyl-carrier protein]. Octadecanoyl-[acyl-carrier protein] + 2 Reduced ferredoxin + Oxygen + 2 H+ <=> Oleoyl-[acyl-carrier protein] + 2 Oxidized ferredoxin + 2 H2O (R03370, EC 1.14.19.2). Catalysed by acyl-[acyl-carrier protein] desaturase: O5Y_22685.
  Hexadecanoyl-[acp] => Hexadecenoyl-[acyl-carrier protein]. Hexadecanoyl-[acp] + 2 Reduced ferredoxin + Oxygen + 2 H+ <=> Hexadecenoyl-[acyl-carrier protein] + 2 Oxidized ferredoxin + 2 H2O (R08161, EC 1.14.19.2). Catalysed by acyl-[acyl-carrier protein] desaturase: O5Y_22685.
  Hexadecanoyl-[acp] => Palmitoyl-CoA. Hexadecanoyl-[acp] + CoA <=> Palmitoyl-CoA + Acyl-carrier protein (R10700, EC 2.3.1.-). Catalysed by fatty acid synthase, bacteria type: O5Y_17935.
  Long-chain fatty acid => Long-chain acyl-CoA. ATP + Long-chain fatty acid + CoA <=> AMP + Diphosphate + Long-chain acyl-CoA (R00390, EC 6.2.1.3). Catalysed by long-chain-fatty-acid---CoA ligase: O5Y_00435, O5Y_00620, O5Y_01825, O5Y_16430, O5Y_18725, O5Y_19130, O5Y_23285, O5Y_23350, O5Y_24580, O5Y_26175, O5Y_26200, O5Y_26610.
  Malonyl-CoA + Acetyl-CoA => Long-chain acyl-CoA. Acetyl-CoA + n Malonyl-CoA + n NADPH + n NADH + 2n H+ <=> Long-chain acyl-CoA + n CoA + n CO2 + n NADP+ + n NAD+ + n H2O (R12328, EC 2.3.1.-). Catalysed by fatty acid synthase, bacteria type: O5Y_17935.

## Modules complete in this genome
  beta-Oxidation, acyl-CoA synthesis (M00086)
  Fatty acid biosynthesis, initiation (M00082)
  Fatty acid biosynthesis, elongation (M00083)
